Nicotine addiction - Artibeus jamaicensis (Jamaican fruit-eating bat)
KEGG pathway ajm05033
Organism: Artibeus jamaicensis (Jamaican fruit-eating bat) (Eukaryotes > Animals > Mammals > Chiroptera)
The steps and any description are KEGG's general ones. This genome's genes are matched to them by orthology.
Class: Human Diseases > Substance dependence

Interactions and regulation (reference wiring, genes placed by orthology)
- Key: -> activation, -| inhibition, => induced expression, =| repressed expression, --- binding, -+- dissociation, ..> indirect effect, -/- lost interaction, ... state change.
- Acetylcholine -> CHRNA6
- Nicotine --- CHRNA6
- 4-Aminobutanoate -> GABRA5 group (GABRA5, GABRA3, GABRA4, GABRA1, GABRA6, GABRA2, GABRB3, GABRB2, GABRB1, GABRG2, GABRG3, GABRG1, GABRD, GABRQ, GABRP, GABRR2, GABRR1)
- Acetylcholine -> CHRNA4/CHRNB2
- Nicotine --- CHRNA4/CHRNB2
- Acetylcholine -> CHRNA7
- Nicotine -> CHRNA7
- L-Glutamate -> GRIN1 group (GRIN1, GRIN2A, GRIN2B, GRIN2C, GRIN2D, GRIN3A, GRIN3B); GRIA1 group (GRIA1, GRIA2, GRIA3, GRIA4)

Genes
- CACNA1A (119049676): voltage-dependent P/Q-type calcium channel subunit alpha-1A isoform X1 [K04344]
- CHRNA4 (119055343): nicotinic acetylcholine receptor alpha-4 [K04806]
- CHRNA6 (119063073): nicotinic acetylcholine receptor alpha-6 [K04808]
- CHRNA7 (119049769): neuronal acetylcholine receptor subunit alpha-7 [K04809]
- CHRNB2 (119061816): nicotinic acetylcholine receptor beta-2 [K04813]
- CACNA1B (119036142): voltage-dependent N-type calcium channel subunit alpha-1B [K04849]
- GABRA5 (119039863): gamma-aminobutyric acid receptor subunit alpha-5 [K05175]
- GABRA3 (119040358): gamma-aminobutyric acid receptor subunit alpha-3 [K05175]
- GABRA4 (119046076): gamma-aminobutyric acid receptor subunit alpha-4 isoform X1 [K05175]
- GABRA1 (119046611): gamma-aminobutyric acid receptor subunit alpha-1 isoform X1 [K05175]
- GABRA6 (119046615): gamma-aminobutyric acid receptor subunit alpha-6 [K05175]
- GABRA2 (119054041): gamma-aminobutyric acid receptor subunit alpha-2 isoform X1 [K05175]
- GABRB3 (119039862): gamma-aminobutyric acid receptor subunit beta-3 isoform X1 [K05181]
- GABRB2 (119046610): gamma-aminobutyric acid receptor subunit beta-2 [K05181]
- GABRB1 (119063567): gamma-aminobutyric acid receptor subunit beta-1 [K05181]
- GABRD (119050578): gamma-aminobutyric acid receptor subunit delta [K05184]
- GABRG2 (119039300): gamma-aminobutyric acid receptor subunit gamma-2 isoform X1 [K05186]
- GABRG3 (119039859): gamma-aminobutyric acid receptor subunit gamma-3 [K05186]
- GABRG1 (119054042): gamma-aminobutyric acid receptor subunit gamma-1 [K05186]
- GABRP (119036225): gamma-aminobutyric acid receptor subunit pi [K05189]
- GABRR2 (119038682): gamma-aminobutyric acid receptor subunit rho-2 [K05190]
- GABRR1 (119038689): gamma-aminobutyric acid receptor subunit rho-1 isoform X1 [K05190]
- GABRQ (119040365): gamma-aminobutyric acid receptor subunit theta [K05192]
- GRIA1 (119057963): glutamate receptor 1 isoform X1 [K05197]
- GRIA2 (119034644): glutamate receptor 2 isoform X1 [K05198]
- GRIA3 (119055847): glutamate receptor 3 isoform X1 [K05199]
- GRIA4 (119061181): glutamate receptor 4 isoform X1 [K05200]
- GRIN1 (119036136): glutamate receptor ionotropic, NMDA 1 isoform X1 [K05208]
- GRIN2A (119041361): glutamate receptor ionotropic, NMDA 2A isoform X1 [K05209]
- GRIN2B (119042816): glutamate receptor ionotropic, NMDA 2B [K05210]
- GRIN2C (119065316): glutamate receptor ionotropic, NMDA 2C isoform X1 [K05211]
- GRIN2D (119045219): glutamate receptor ionotropic, NMDA 2D [K05212]
- GRIN3A (119044846): glutamate receptor ionotropic, NMDA 3A [K05213]
- GRIN3B (119044589): glutamate receptor ionotropic, NMDA 3B [K05214]
- SLC17A7 (119046012): vesicular glutamate transporter 1 [K12302]
- SLC17A8 (119060577): vesicular glutamate transporter 3 [K12302]
- SLC17A6 (119061567): vesicular glutamate transporter 2 isoform X1 [K12302]
- 119048654: vacuolar amino acid transporter 1-like [K15015]
- 119049875: vesicular inhibitory amino acid transporter-like [K15015]
- SLC32A1 (119063290): vesicular inhibitory amino acid transporter [K15015]
